Reactions with no subsystem in Kluyveromyces marxianus
Subsystem of kmar (Kluyveromyces_marxianus-GEM), a genome-scale metabolic model of Kluyveromyces marxianus. It holds 78 reactions and 107 genes.

1. R05725 C3 (2Nitricoxide+2Oxygen+NADPH+H+=>2Nitrate+NADP+)
   H+ + 2 Oxygen + 2 Nitric oxide + NADPH → NADP+ + 2 Nitrate  (cytoplasm)
   Genes: COBRAProtein292

2. R05724 C3 (2Nitricoxide+2Oxygen+NADH+H+=>2Nitrate+NAD+)
   NADH + H+ + 2 Oxygen + 2 Nitric oxide → NAD+ + 2 Nitrate  (cytoplasm)
   Genes: COBRAProtein292

3. R01340 C3 (D-Aminoacid+H2O+Oxygen=>2-Oxoacid+NH3+Hydrogenperoxide)
   Oxygen + H2O + D-Amino acid → NH3 + 2-Oxo acid + Hydrogen peroxide  (cytoplasm)
   Genes: COBRAProtein387 or COBRAProtein270 or COBRAProtein73

4. R02115 C3 (Sterylester+H2O=>Sterol+Fattyacid)
   H2O + Steryl ester → Sterol + Fatty acid  (cytoplasm)
   Genes: COBRAProtein322

5. R00094 C4 (2Glutathione+NAD+<=>Glutathionedisulfide+NADH+H+)
   NAD+ + 2 Glutathione ⇌ H+ + NADH + Glutathione disulfide  (mitochondrion)
   Genes: COBRAProtein140

6. R01309 C3 (Phosphatidylcholine+2H2O+H+=>sn-glycero-3-Phosphocholine+2Fattyacid)
   H+ + 2 H2O + Phosphatidylcholine → sn-glycero-3-Phosphocholine + 2 Fatty acid  (cytoplasm)
   Genes: COBRAProtein532 or COBRAProtein47 or COBRAProtein313

7. R06223 C3 (2trans,trans-Farnesyldiphosphate+NADPH+H+<=>Squalene+2Diphosphate+NADP+)
   H+ + 2 trans,trans-Farnesyl diphosphate + NADPH ⇌ 2 Diphosphate + NADP+ + Squalene  (cytoplasm)
   Genes: COBRAProtein265

8. R02617 C8 (2,3-Dehydroacyl-CoA+sn-Glycerol3-phosphate=>CoA+1-Acyl-sn-glycerol3-phosphate)
   sn-Glycerol 3-phosphate + 2,3-Dehydroacyl-CoA → CoA + 1-Acyl-sn-glycerol 3-phosphate  (endoplasmic_reticulum)
   Genes: COBRAProtein330 or COBRAProtein344

9. R02760 C8 (2,3-Dehydroacyl-CoA+1-Acyl-sn-glycerol3-phosphate=>CoA+Phosphatidate)
   2,3-Dehydroacyl-CoA + 1-Acyl-sn-glycerol 3-phosphate → CoA + Phosphatidate  (endoplasmic_reticulum)
   Genes: COBRAProtein438 or COBRAProtein680

10. R07477 C3 (Spermidine+NAD+<=>Dehydrospermidine+NADH+H+)
   NAD+ + Spermidine ⇌ NADH + H+ + Dehydrospermidine  (cytoplasm)
   Genes: COBRAProtein754

11. R07479 C3 (Dehydrospermidine+[eIF5A-precursor]-lysine<=>N-(4-Aminobutylidene)-[eIF5A-precursor]-lysine+1,3-Diaminopropane)
   [eIF5A-precursor]-lysine + Dehydrospermidine ⇌ N-(4-Aminobutylidene)-[eIF5A-precursor]-lysine + 1,3-Diaminopropane  (cytoplasm)
   Genes: COBRAProtein754

12. R07478 C3 (N-(4-Aminobutylidene)-[eIF5A-precursor]-lysine+NADH+H+<=>[eIF5A-precursor]-deoxyhypusine+NAD+)
   NADH + H+ + N-(4-Aminobutylidene)-[eIF5A-precursor]-lysine ⇌ NAD+ + [eIF5A-precursor]-deoxyhypusine  (cytoplasm)
   Genes: COBRAProtein754

13. R08657 C4 (sn-Glycerol3-phosphate+Ubiquinone=>Glyceronephosphate+Ubiquinol)
   Ubiquinone + sn-Glycerol 3-phosphate → Ubiquinol + Glycerone phosphate  (mitochondrion)
   Genes: COBRAProtein401

14. R00849 C4 (sn-Glycerol3-phosphate+Quinone<=>Glyceronephosphate+Hydroquinone)
   Quinone + sn-Glycerol 3-phosphate ⇌ Hydroquinone + Glycerone phosphate  (mitochondrion)
   Genes: COBRAProtein401

15. R07358 C4 (NADH+H++Quinone<=>NAD++Hydroquinone)
   H+ + NADH + Quinone ⇌ NAD+ + Hydroquinone  (mitochondrion)
   Genes: COBRAProtein48 or COBRAProtein124 or COBRAProtein68 or COBRAProtein124

16. R07359 C4 (NADPH+H++Quinone<=>NADP++Hydroquinone)
   NADPH + H+ + Quinone ⇌ NADP+ + Hydroquinone  (mitochondrion)
   Genes: COBRAProtein48 or COBRAProtein124 or COBRAProtein68 or COBRAProtein124

17. R00925 C3 (ATP+Propanoate+CoA=>AMP+Diphosphate+Propanoyl-CoA)
   CoA + ATP + Propanoate → Propanoyl-CoA + AMP + Diphosphate  (cytoplasm)
   Genes: COBRAProtein381 or COBRAProtein593 or COBRAProtein381 or COBRAProtein593

18. R08698 C3 (Dehydroalanine+H2O=>Pyruvate+NH3)
   Dehydroalanine + H2O → NH3 + Pyruvate  (cytoplasm)
   Genes: COBRAProtein6 or COBRAProtein253 or COBRAProtein6 or COBRAProtein253

19. R00224 C3 (Pyruvate=>Acetaldehyde+CO2)
   Pyruvate → Acetaldehyde + CO2  (cytoplasm)
   Genes: COBRAProtein619

20. R05861 C3 (D-Alanine+H2O+Oxygen<=>Pyruvate+NH3+Hydrogenperoxide)
   D-Alanine + Oxygen + H2O ⇌ NH3 + Pyruvate + Hydrogen peroxide  (cytoplasm)
   Genes: COBRAProtein387 or COBRAProtein270 or COBRAProtein73

21. R08698 C4 (Dehydroalanine+H2O=>Pyruvate+NH3)
   Dehydroalanine + H2O → Pyruvate + NH3  (mitochondrion)
   Genes: COBRAProtein6 or COBRAProtein253 or COBRAProtein6 or COBRAProtein253

22. R00209 C4 (Pyruvate+CoA+NAD+=>Acetyl-CoA+CO2+NADH+H+)
   Pyruvate + CoA + NAD+ → Acetyl-CoA + CO2 + H+ + NADH  (mitochondrion)
   Genes: COBRAProtein196 and COBRAProtein178

23. R02396 C4 (Acetyl-CoA+Carnitine=>CoA+O-Acetylcarnitine)
   Acetyl-CoA + Carnitine → CoA + O-Acetylcarnitine  (mitochondrion)
   Genes: COBRAProtein392 or COBRAProtein35 or COBRAProtein678

24. R01699 C4 (Pyruvate+EnzymeN6-(lipoyl)lysine=>[Dihydrolipoyllysine-residueacetyltransferase]S-acetyldihydrolipoyllysine+CO2)
   Enzyme N6-(lipoyl)lysine + Pyruvate → [Dihydrolipoyllysine-residue acetyltransferase] S-acetyldihydrolipoyllysine + CO2  (mitochondrion)
   Genes: COBRAProtein196 and COBRAProtein178

25. R05329 C3 ([eIF5A-precursor]-lysine+Spermidine=>[eIF5A-precursor]-deoxyhypusine+1,3-Diaminopropane)
   [eIF5A-precursor]-lysine + Spermidine → [eIF5A-precursor]-deoxyhypusine + 1,3-Diaminopropane  (cytoplasm)
   Genes: COBRAProtein754

26. R10092 C3 (HCO3-+H+<=>CO2+H2O)
   H+ + HCO3- ⇌ H2O + CO2  (cytoplasm)
   Genes: COBRAProtein798

27. R00651 C3 (O-Acetyl-L-homoserine+Methanethiol=>L-Methionine+Acetate)
   Methanethiol + O-Acetyl-L-homoserine → L-Methionine + Acetate  (cytoplasm)
   Genes: COBRAProtein117

28. R03224 C3 ((3R)-3-Hydroxyacyl-CoA<=>cis-2,3-Dehydroacyl-CoA+H2O)
   (3R)-3-Hydroxyacyl-CoA ⇌ cis-2,3-Dehydroacyl-CoA + H2O  (cytoplasm)
   Genes: COBRAProtein763

29. R01487 C4 (Aromaticprimaryalcohol+NAD+<=>Aromaticaldehyde+NADH+H+)
   Aromatic primary alcohol + NAD+ ⇌ Aromatic aldehyde + H+ + NADH  (mitochondrion)
   Genes: COBRAProtein431

30. R01488 C4 (Aromaticprimaryalcohol+NADP+<=>Aromaticaldehyde+NADPH+H+)
   NADP+ + Aromatic primary alcohol ⇌ NADPH + Aromatic aldehyde + H+  (mitochondrion)
   Genes: COBRAProtein431

31. R02321 C3 (Nucleosidetriphosphate+Deoxycytidine=>NDP+dCMP)
   Deoxycytidine + Nucleoside triphosphate → dCMP + NDP  (cytoplasm)
   Genes: COBRAProtein685

32. R08548 C3 (D-Fructose1-phosphate+H2O=>D-Fructose+Orthophosphate)
   D-Fructose 1-phosphate + H2O → Orthophosphate + D-Fructose  (cytoplasm)
   Genes: COBRAProtein352

33. R00760 C3 (ATP+D-Fructose=>ADP+D-Fructose6-phosphate)
   ATP + D-Fructose → D-Fructose 6-phosphate + ADP  (cytoplasm)
   Genes: COBRAProtein667

34. R00092 C3 (NAD++2Fe2++H+<=>NADH+2Fe3+)
   NAD+ + H+ + 2 Fe2+ ⇌ NADH + 2 Fe3+  (cytoplasm)
   Genes: COBRAProtein695 or COBRAProtein156 or COBRAProtein769 or COBRAProtein718 or COBRAProtein507 or COBRAProtein875 or COBRAProtein616

35. R00763 C3 (beta-D-Fructose2,6-bisphosphate+H2O=>D-Fructose6-phosphate+Orthophosphate)
   H2O + beta-D-Fructose 2,6-bisphosphate → D-Fructose 6-phosphate + Orthophosphate  (cytoplasm)
   Genes: COBRAProtein546 or COBRAProtein536

36. R01493 C8 (N-Acylsphingosine+H2O=>Carboxylate+Sphingosine)
   N-Acylsphingosine + H2O → Sphingosine + Carboxylate  (endoplasmic_reticulum)
   Genes: COBRAProtein139

37. R00188 C3 (Adenosine3',5'-bisphosphate+H2O=>AMP+Orthophosphate)
   H2O + Adenosine 3',5'-bisphosphate → AMP + Orthophosphate  (cytoplasm)
   Genes: COBRAProtein649

38. R00402 C3 (Fumarate+NADH+H+=>Succinate+NAD+)
   NADH + H+ + Fumarate → NAD+ + Succinate  (cytoplasm)
   Genes: COBRAProtein334

39. R00017 C4 (Hydrogenperoxide+2Ferrocytochromec+2H+<=>2Ferricytochromec+2H2O)
   Hydrogen peroxide + 2 Ferrocytochrome c + 2 H+ ⇌ 2 Ferricytochrome c + 2 H2O  (mitochondrion)
   Genes: COBRAProtein547

40. R00105 C4 (ATP+NADH=>ADP+NADPH)
   ATP + NADH → NADPH + ADP  (mitochondrion)
   Genes: COBRAProtein660

41. R01352 C3 (2-Acylglycerol+H2O=>Glycerol+Fattyacid)
   H2O + 2-Acylglycerol → Glycerol + Fatty acid  (cytoplasm)
   Genes: COBRAProtein539

42. R00085 C3 (ATP+2H2O=>AMP+2Orthophosphate)
   ATP + 2 H2O → AMP + 2 Orthophosphate  (cytoplasm)
   Genes: COBRAProtein573

43. R01216 C3 (2-Dehydropantoate<=>3-Methyl-2-oxobutanoicacid+Formaldehyde)
   2-Dehydropantoate ⇌ 3-Methyl-2-oxobutanoic acid + Formaldehyde  (cytoplasm)
   Genes: COBRAProtein145

44. R00836 C3 (UDP-glucose+D-Glucose6-phosphate<=>UDP+alpha,alpha'-Trehalose6-phosphate)
   D-Glucose 6-phosphate + UDP-glucose ⇌ alpha,alpha'-Trehalose 6-phosphate + UDP  (cytoplasm)
   Genes: COBRAProtein822

45. R03950 C3 (2S-Adenosyl-L-methionine+UroporphyrinIII+4H+=>2S-Adenosyl-L-homocysteine+Sirohydrochlorin)
   4 H+ + 2 S-Adenosyl-L-methionine + Uroporphyrin III → 2 S-Adenosyl-L-homocysteine + Sirohydrochlorin  (cytoplasm)
   Genes: COBRAProtein331

46. R04481 C3 (S-Adenosyl-L-methionine+Peptide2-(3-carboxy-3-aminopropyl)-L-histidine<=>S-Adenosyl-L-homocysteine+Peptide2-[3-carboxy-3-(methylammonio)propyl]-L-histidine)
   S-Adenosyl-L-methionine + Peptide 2-(3-carboxy-3-aminopropyl)-L-histidine ⇌ S-Adenosyl-L-homocysteine + Peptide 2-[3-carboxy-3-(methylammonio)propyl]-L-histidine  (cytoplasm)
   Genes: COBRAProtein455

47. R08468 C3 (S-Adenosyl-L-methionine+Peptide2-[3-carboxy-3-(methylammonio)propyl]-L-histidine<=>S-Adenosyl-L-homocysteine+Peptide2-[3-carboxy-3-(dimethylammonio)propyl]-L-histidine)
   S-Adenosyl-L-methionine + Peptide 2-[3-carboxy-3-(methylammonio)propyl]-L-histidine ⇌ S-Adenosyl-L-homocysteine + Peptide 2-[3-carboxy-3-(dimethylammonio)propyl]-L-histidine  (cytoplasm)
   Genes: COBRAProtein455

48. R01689 C3 (Butanoicacid+NAD+<=>2-Butenoate+NADH+H+)
   NAD+ + Butanoic acid ⇌ NADH + H+ + 2-Butenoate  (cytoplasm)
   Genes: COBRAProtein75 or COBRAProtein103

49. R01575 C3 (D-Arabinose+NADP+<=>D-Arabinono-1,4-lactone+NADPH+H+)
   NADP+ + D-Arabinose ⇌ H+ + NADPH + D-Arabinono-1,4-lactone  (cytoplasm)
   Genes: COBRAProtein375

50. R01574 C3 (D-Arabinose+NAD+<=>D-Arabinono-1,4-lactone+NADH+H+)
   NAD+ + D-Arabinose ⇌ NADH + H+ + D-Arabinono-1,4-lactone  (cytoplasm)
   Genes: COBRAProtein375 or COBRAProtein457

51. R10056 C3 (ProteinN6,N6-dimethyl-L-lysine+22-Oxoglutarate+2Oxygen=>Proteinlysine+2Succinate+2Formaldehyde+2CO2)
   Protein N6,N6-dimethyl-L-lysine + 2 Oxygen + 2 2-Oxoglutarate → 2 Succinate + Protein lysine + 2 Formaldehyde + 2 CO2  (cytoplasm)
   Genes: COBRAProtein463

52. R09510 C3 (ProteinN6,N6-dimethyl-L-lysine+2-Oxoglutarate+Oxygen=>ProteinN6-methyl-L-lysine+Succinate+Formaldehyde+CO2)
   Protein N6,N6-dimethyl-L-lysine + Oxygen + 2-Oxoglutarate → Succinate + Protein N6-methyl-L-lysine + Formaldehyde + CO2  (cytoplasm)
   Genes: COBRAProtein463

53. R09511 C3 (ProteinN6-methyl-L-lysine+2-Oxoglutarate+Oxygen=>Proteinlysine+Succinate+Formaldehyde+CO2)
   Protein N6-methyl-L-lysine + Oxygen + 2-Oxoglutarate → Succinate + Protein lysine + Formaldehyde + CO2  (cytoplasm)
   Genes: COBRAProtein463

54. R01779 C3 ((3R)-3-Hydroxyacyl-CoA+NADP+<=>3-Oxoacyl-CoA+NADPH+H+)
   (3R)-3-Hydroxyacyl-CoA + NADP+ ⇌ H+ + 3-Oxoacyl-CoA + NADPH  (cytoplasm)
   Genes: COBRAProtein348

55. R04805 C3 (3alpha,7alpha,26-Trihydroxy-5beta-cholestane+NAD+<=>3alpha,7alpha-Dihydroxy-5beta-cholestan-26-al+NADH+H+)
   NAD+ + 3alpha,7alpha,26-Trihydroxy-5beta-cholestane ⇌ NADH + H+ + 3alpha,7alpha-Dihydroxy-5beta-cholestan-26-al  (cytoplasm)
   Genes: COBRAProtein176 or COBRAProtein419 or COBRAProtein444 or COBRAProtein820 or COBRAProtein176 or COBRAProtein419 or COBRAProtein444 or COBRAProtein820 or COBRAProtein176 or COBRAProtein419 or COBRAProtein444 or COBRAProtein820 or COBRAProtein176 or COBRAProtein419 or COBRAProtein444 or COBRAProtein820 or COBRAProtein155 or COBRAProtein502 or COBRAProtein560 or COBRAProtein502

56. R04216 C3 (Dolichyldiphosphooligosaccharide+Proteinasparagine<=>Dolichyldiphosphate+GlycoproteinwiththeoligosaccharidechainattachedbyN-glycosyllinkagetoproteinL-asparagine)
   Dolichyl diphosphooligosaccharide + Protein asparagine ⇌ Glycoprotein with the oligosaccharide chain attached by N-glycosyl linkage to protein L-asparagine + Dolichyl diphosphate  (cytoplasm)
   Genes: COBRAProtein171 or COBRAProtein878 or COBRAProtein809 or COBRAProtein891 or COBRAProtein500 or COBRAProtein351 or COBRAProtein575

57. R09720 C3 ((R)-2-Hydroxybutane-1,2,4-tricarboxylate<=>Homoisocitrate)
   (R)-2-Hydroxybutane-1,2,4-tricarboxylate ⇌ Homoisocitrate  (cytoplasm)
   Genes: COBRAProtein369

58. R02164 FAD C4 (Ubiquinone+FADH2<=>Ubiquinol+FAD+)
   Ubiquinone + FADH2 ⇌ Ubiquinol + FAD  (mitochondrion)
   Genes: COBRAProtein838 and COBRAProtein228 and COBRAProtein890 and COBRAProtein897

59. R05595 C3 (Crotonoyl-CoA+H2O<=>3-Hydroxybutanoyl-CoA)
   Crotonoyl-CoA + H2O ⇌ 3-Hydroxybutanoyl-CoA  (cytoplasm)
   Genes: COBRAProtein763

60. R01100 C3 (Lactose+H2O=>D-Glucose+D-Galactose)
   H2O + Lactose → D-Glucose + D-Galactose  (cytoplasm)
   Genes: COBRAProtein285

61. R04633 C3 (D-Galactosyl-N-acetyl-D-galactosaminyl-(N-acetylneuraminyl)-D-galactosyl-D-glucosylceramide+H2O=>N-Acetyl-D-galactosaminyl-(N-acetylneuraminyl)-D-galactosyl-D-glucosylceramide+D-Galactose)
   D-Galactosyl-N-acetyl-D-galactosaminyl-(N-acetylneuraminyl)-D-galactosyl-D-glucosylceramide + H2O → D-Galactose + N-Acetyl-D-galactosaminyl-(N-acetylneuraminyl)-D-galactosyl-D-glucosylceramide  (cytoplasm)
   Genes: COBRAProtein285

62. R07641 C3 (2ATP+HCO3-+NH3+H+<=>2ADP+Orthophosphate+Carbamoylphosphate)
   NH3 + H+ + HCO3- + 2 ATP ⇌ Carbamoyl phosphate + Orthophosphate + 2 ADP  (cytoplasm)
   Genes: COBRAProtein612 or COBRAProtein652 or COBRAProtein612 or COBRAProtein803 or COBRAProtein612 or COBRAProtein652 or COBRAProtein803

63. R07641 C4 (2ATP+HCO3-+NH3+H+<=>2ADP+Orthophosphate+Carbamoylphosphate)
   HCO3- + 2 ATP + NH3 + H+ ⇌ Carbamoyl phosphate + 2 ADP + Orthophosphate  (mitochondrion)
   Genes: COBRAProtein612 or COBRAProtein652 or COBRAProtein612 or COBRAProtein803 or COBRAProtein612 or COBRAProtein652 or COBRAProtein803

64. R02163 C3 (Ubiquinone+NADH+H+=>Ubiquinol+NAD+)
   Ubiquinone [mitochondrion] + NADH [cytoplasm] + H+ [cytoplasm] → Ubiquinol [mitochondrion] + NAD+ [cytoplasm]
   Genes: COBRAProtein48 or COBRAProtein124

65. R02163 C4 (Ubiquinone+NADH+H+=>Ubiquinol+NAD+)
   Ubiquinone + H+ + NADH → Ubiquinol + NAD+  (mitochondrion)
   Genes: COBRAProtein48 or COBRAProtein124

66. R00004 C3 (Diphosphate+H2O=>2Orthophosphate)
   Diphosphate + H2O → 2 Orthophosphate  (cytoplasm)
   Genes: COBRAProtein164 or COBRAProtein629 or COBRAProtein164 or COBRAProtein629

67. R06875 C3 (1-Phosphatidyl-1D-myo-inositol3,4-bisphosphate+H2O<=>1-Phosphatidyl-1D-myo-inositol4-phosphate+Orthophosphate)
   H2O + 1-Phosphatidyl-1D-myo-inositol 3,4-bisphosphate ⇌ Orthophosphate + 1-Phosphatidyl-1D-myo-inositol 4-phosphate  (cytoplasm)
   Genes: COBRAProtein293 or COBRAProtein717

68. R01376 C3 (L-Tryptophan+Phenylpyruvate<=>Indolepyruvate+L-Phenylalanine)
   L-Tryptophan + Phenylpyruvate ⇌ Indolepyruvate + L-Phenylalanine  (cytoplasm)
   Genes: COBRAProtein674

69. R09477 C3 (Xylitol+NAD+<=>D-Xylose+NADH+H+)
   NAD+ + Xylitol ⇌ NADH + H+ + D-Xylose  (cytoplasm)
   Genes: COBRAProtein120

70. R01821 C3 (Amylose+Orthophosphate<=>D-Glucose1-phosphate)
   Amylose + Orthophosphate ⇌ D-Glucose 1-phosphate  (cytoplasm)
   Genes: COBRAProtein189

71. R02396 C3 (Acetyl-CoA+Carnitine=>CoA+O-Acetylcarnitine)
   Carnitine + Acetyl-CoA → CoA + O-Acetylcarnitine  (cytoplasm)
   Genes: COBRAProtein392 or COBRAProtein35 or COBRAProtein678

72. R07140 C4 (S-(Hydroxymethyl)glutathione+NADP+<=>S-Formylglutathione+NADPH+H+)
   NADP+ + S-(Hydroxymethyl)glutathione ⇌ NADPH + S-Formylglutathione + H+  (mitochondrion)
   Genes: COBRAProtein560 or COBRAProtein502

73. R07140 C3 (S-(Hydroxymethyl)glutathione+NADP+<=>S-Formylglutathione+NADPH+H+)
   NADP+ + S-(Hydroxymethyl)glutathione ⇌ H+ + NADPH + S-Formylglutathione  (cytoplasm)
   Genes: COBRAProtein560 or COBRAProtein502

74. R10065 C3 (2ATP+D-myo-Inositol1,4,5-trisphosphate=>2ADP+1D-myo-Inositol1,3,4,5,6-pentakisphosphate)
   2 ATP + D-myo-Inositol 1,4,5-trisphosphate → 2 ADP + 1D-myo-Inositol 1,3,4,5,6-pentakisphosphate  (cytoplasm)
   Genes: COBRAProtein594

75. R01010 C3 (Glyceronephosphate+H2O=>Glycerone+Orthophosphate)
   Glycerone phosphate + H2O → Glycerone + Orthophosphate  (cytoplasm)
   Genes: COBRAProtein869 or COBRAProtein152 or COBRAProtein280 or COBRAProtein152 or COBRAProtein280 or COBRAProtein152 or COBRAProtein280 or COBRAProtein152 or COBRAProtein280 or COBRAProtein152 or COBRAProtein280 or COBRAProtein755 or COBRAProtein404

76. R03838 C8 (2,3-Dehydroacyl-CoA+2-Acylglycerol=>CoA+1,2-Diacyl-sn-glycerol)
   2,3-Dehydroacyl-CoA + 2-Acylglycerol → 1,2-Diacyl-sn-glycerol + CoA  (endoplasmic_reticulum)
   Genes: COBRAProtein182

77. R02688 C8 (1,2-Diacyl-sn-glycerol+H2O=>2-Acylglycerol+Fattyacid)
   H2O + 1,2-Diacyl-sn-glycerol → 2-Acylglycerol + Fatty acid  (endoplasmic_reticulum)
   Genes: COBRAProtein366 or COBRAProtein668 or COBRAProtein670 or COBRAProtein22 or COBRAProtein86 or COBRAProtein65 or COBRAProtein132 or COBRAProtein676

78. R01368 C8 (Acyl-CoA+2-Acylglycerol=>CoA+Diacylglycerol)
   2-Acylglycerol + Acyl-CoA → CoA + Diacylglycerol  (endoplasmic_reticulum)
   Genes: COBRAProtein182

Genes: COBRAProtein292, COBRAProtein387, COBRAProtein270, COBRAProtein73, COBRAProtein322, COBRAProtein140, COBRAProtein532, COBRAProtein47, COBRAProtein313, COBRAProtein265, COBRAProtein330, COBRAProtein344, COBRAProtein754, COBRAProtein401, COBRAProtein438, COBRAProtein680, COBRAProtein381, COBRAProtein593, COBRAProtein6, COBRAProtein253, COBRAProtein798, COBRAProtein117, COBRAProtein619, COBRAProtein763, COBRAProtein431, COBRAProtein685, COBRAProtein392, COBRAProtein35, COBRAProtein678, COBRAProtein352, COBRAProtein695, COBRAProtein156, COBRAProtein769, COBRAProtein718, COBRAProtein507, COBRAProtein875, COBRAProtein616, COBRAProtein546, COBRAProtein536, COBRAProtein48, COBRAProtein124, COBRAProtein68, COBRAProtein139, COBRAProtein649, COBRAProtein334, COBRAProtein547, COBRAProtein660, COBRAProtein539, COBRAProtein573, COBRAProtein145, COBRAProtein182, COBRAProtein822, COBRAProtein331, COBRAProtein75, COBRAProtein103, COBRAProtein375, COBRAProtein457, COBRAProtein463, COBRAProtein348, COBRAProtein176, COBRAProtein419, COBRAProtein444, COBRAProtein820, COBRAProtein155, COBRAProtein502, COBRAProtein560, COBRAProtein171, COBRAProtein878, COBRAProtein809, COBRAProtein891, COBRAProtein500, COBRAProtein351, COBRAProtein575, COBRAProtein369, COBRAProtein838, COBRAProtein228, COBRAProtein890, COBRAProtein897, COBRAProtein285, COBRAProtein612, COBRAProtein652, COBRAProtein803, COBRAProtein164, COBRAProtein629, COBRAProtein293, COBRAProtein717, COBRAProtein366, COBRAProtein668, COBRAProtein670, COBRAProtein22, COBRAProtein86, COBRAProtein65, COBRAProtein132, COBRAProtein676, COBRAProtein455, COBRAProtein674, COBRAProtein120, COBRAProtein189, COBRAProtein196, COBRAProtein178, COBRAProtein594, COBRAProtein667, COBRAProtein869, COBRAProtein152, COBRAProtein280, COBRAProtein755, COBRAProtein404